# Glutathione metabolism - Paenibacillus lautus
KEGG pathway plw00480
Organism: Paenibacillus lautus (Prokaryotes > Bacteria > Bacilli > Paenibacillus)
Derived from the reference map by orthology, which does not show that the pathway is active here.
Class: Metabolism > Metabolism of other amino acids

Glutathione biosynthesis, glutamate => glutathione (module M00118, partly present):
1. L-Glutamate => gamma-L-Glutamyl-L-cysteine. ATP + L-Glutamate + L-Cysteine <=> ADP + Orthophosphate + gamma-L-Glutamyl-L-cysteine (R00894, EC 6.3.2.2). Catalysed by glutamate---cysteine ligase: gshB (D5F53_14700), gshB (D5F53_32785).
2. gamma-L-Glutamyl-L-cysteine => Glutathione. ATP + gamma-L-Glutamyl-L-cysteine + Glycine <=> ADP + Orthophosphate + Glutathione (R00497, EC 6.3.2.3). Catalysed by glutamate---cysteine ligase / glutathione synthase: gshB.

Further reactions:
  5-Oxoproline => L-Glutamate. ATP + 5-Oxoproline + 2 H2O <=> ADP + Orthophosphate + L-Glutamate (R00251, EC 3.5.2.9). Catalysed by 5-oxoprolinase (ATP-hydrolysing) subunit A: D5F53_11165.
  Glutathione => Glutathione disulfide. Hydrogen peroxide + 2 Glutathione <=> Glutathione disulfide + 2 H2O (R00274, EC 1.11.1.9). Catalysed by glutathione peroxidase: D5F53_31480, D5F53_31935.
  Cys-Gly => Glycine + L-Cysteine. Cys-Gly + H2O <=> L-Cysteine + Glycine (R00899, EC 3.4.11.1). Catalysed by leucyl aminopeptidase: D5F53_04320, D5F53_10645.
  R-S-Cysteinylglycine => S-Substituted L-cysteine + Glycine. R-S-Cysteinylglycine + H2O <=> S-Substituted L-cysteine + Glycine (R04951, EC 3.4.11.1). Catalysed by leucyl aminopeptidase: D5F53_04320, D5F53_10645.
  NADP+ => NADPH. Isocitrate + NADP+ <=> 2-Oxoglutarate + CO2 + NADPH + H+ (R00267, EC 1.1.1.42). Catalysed by isocitrate dehydrogenase: D5F53_05275.
  NADP+ => NADPH. 6-Phospho-D-gluconate + NADP+ <=> D-Ribulose 5-phosphate + CO2 + NADPH + H+ (R01528, EC 1.1.1.44). Catalysed by 6-phosphogluconate dehydrogenase: D5F53_20145, gnd (D5F53_29975).
  NADP+ => NADPH. beta-D-Glucose 6-phosphate + NADP+ <=> D-Glucono-1,5-lactone 6-phosphate + NADPH + H+ (R02736, EC 1.1.1.363, 1.1.1.49). Catalysed by glucose-6-phosphate 1-dehydrogenase: D5F53_02535.
  Putrescine => Spermidine. S-Adenosylmethioninamine + Putrescine <=> 5'-Methylthioadenosine + Spermidine (R01920, EC 2.5.1.16). Catalysed by spermidine synthase: D5F53_29125.
  Cadaverine => Aminopropylcadaverine. S-Adenosylmethioninamine + Cadaverine <=> 5'-Methylthioadenosine + Aminopropylcadaverine (R08359, EC 2.5.1.16). Catalysed by spermidine synthase: D5F53_29125.
